Carnobacteriaceae bacterium zg-C25
==================================

Carbohydrate-active enzymes of this genome, by CAZy family (locus or protein name [GenBank protein]).
Taxonomy ID: 2821731
Lineage: cellular organisms; Bacteria; Bacillati; Bacillota; Bacilli; Lactobacillales; Carnobacteriaceae; unclassified Carnobacteriaceae
Glycoside Hydrolases (GH) in 21 proteins; GlycosylTransferases (GT) in 24 proteins; Carbohydrate Esterases (CE) in 2 proteins; Carbohydrate-Binding Modules (CBM) in 6 proteins

GH1
  J7S27_05850 [QTU82791.1]
  J7S27_05825 [QTU82787.1]
  J7S27_05830 [QTU83624.1]
  J7S27_01810 [QTU83277.1]
  J7S27_01325 [QTU83186.1]
  J7S27_05845 (AscB) [QTU82790.1]
  J7S27_05835 [QTU82788.1]
  J7S27_01920 [QTU83297.1]
  J7S27_04300 [QTU82541.1]
GH4
  J7S27_00495 [QTU83038.1]
GH20
  J7S27_05795 [QTU82782.1]
GH31+CBM32
  J7S27_06205 [QTU82860.1]
GH32
  J7S27_02065 [QTU83325.1]
GH35
  J7S27_00635 [QTU83063.1]
GH73
  J7S27_03725 [QTU82430.1]
  J7S27_05685 [QTU82761.1]
GH73+CBM50+CBM50+CBM50+CBM50
  J7S27_02930 [QTU83491.1]
GH84+CBM32
  J7S27_05125 [QTU82681.1]
GH101+CBM32
  J7S27_05130 [QTU82682.1]
GH170
  J7S27_01695 [QTU83257.1]
GT1
  J7S27_00400 (fragment) [QTU83020.1]
  J7S27_00405 (fragment) [QTU83021.1]
GT2
  J7S27_00410 [QTU83022.1]
  J7S27_00560 [QTU83049.1]
  J7S27_00865 [QTU83108.1]
  J7S27_00425 [QTU83025.1]
  J7S27_00890 [QTU83113.1]
  J7S27_01080 [QTU83148.1]
  J7S27_01070 [QTU83146.1]
GT2+GT2
  J7S27_05610 [QTU82747.1]
GT4
  J7S27_03085 [QTU83522.1]
  J7S27_04580 [QTU82590.1]
  J7S27_01780 [QTU83273.1]
  J7S27_01765 [QTU83270.1]
  J7S27_01775 [QTU83272.1]
GT28
  J7S27_05215 (MurG) [QTU82697.1]
GT51
  J7S27_00715 [QTU83078.1]
  J7S27_05170 [QTU82690.1]
  J7S27_03140 [QTU83532.1]
GT111
  J7S27_01100 [QTU83152.1]
GT119
  J7S27_03175 [QTU83539.1]
  J7S27_06310 [QTU83627.1]
GT125
  J7S27_01085 [QTU83149.1]
GTnc
  J7S27_00860 [QTU83107.1]
CE4
  J7S27_01165 [QTU83164.1]
CE9
  J7S27_01715 (NagA) [QTU83261.1]
CBM32+CBM32+GH20+CBM32
  J7S27_05120 [QTU82680.1]
CBM50+CBM50
  J7S27_03105 [QTU83525.1]